A KEGG organism pathway
Organism: Bacteroides faecium (Prokaryotes > Bacteria > Bacteroidota > Bacteroides)
Projected from a reference pathway through KEGG orthologs, so not all of it need apply to this organism.

[Reaction sequence 1 (genes listed for only part of it)]
1. D-Glyceraldehyde 3-phosphate + Pyruvate <=> 1-Deoxy-D-xylulose 5-phosphate. Pyruvate + D-Glyceraldehyde 3-phosphate <=> 1-Deoxy-D-xylulose 5-phosphate + CO2 (R05636, EC 2.2.1.7). Catalysed by 1-deoxy-D-xylulose-5-phosphate synthase: BacF7301_10110, BacF7301_21750.
2. 1-Deoxy-D-xylulose 5-phosphate => 2-C-Methyl-D-erythritol 4-phosphate. 2-C-Methyl-D-erythritol 4-phosphate + NADP+ <=> 1-Deoxy-D-xylulose 5-phosphate + NADPH + H+ (R05688, EC 1.1.1.267). Catalysed by 1-deoxy-D-xylulose-5-phosphate reductoisomerase: BacF7301_25100.
3. 2-C-Methyl-D-erythritol 4-phosphate => 4-(Cytidine 5'-diphospho)-2-C-methyl-D-erythritol. 2-C-Methyl-D-erythritol 4-phosphate + CTP <=> 4-(Cytidine 5'-diphospho)-2-C-methyl-D-erythritol + Diphosphate (R05633, EC 2.7.7.60). Catalysed by 2-C-methyl-D-erythritol 4-phosphate cytidylyltransferase: BacF7301_09315.
4. 4-(Cytidine 5'-diphospho)-2-C-methyl-D-erythritol => 2-Phospho-4-(cytidine 5'-diphospho)-2-C-methyl-D-erythritol. 4-(Cytidine 5'-diphospho)-2-C-methyl-D-erythritol + ATP <=> 2-Phospho-4-(cytidine 5'-diphospho)-2-C-methyl-D-erythritol + ADP (R05634, EC 2.7.1.148). Catalysed by 4-diphosphocytidyl-2-C-methyl-D-erythritol kinase: BacF7301_19805.
5. 2-Phospho-4-(cytidine 5'-diphospho)-2-C-methyl-D-erythritol => 2-C-Methyl-D-erythritol 2,4-cyclodiphosphate. 2-Phospho-4-(cytidine 5'-diphospho)-2-C-methyl-D-erythritol <=> 2-C-Methyl-D-erythritol 2,4-cyclodiphosphate + CMP (R05637, EC 4.6.1.12). Catalysed by 2-C-methyl-D-erythritol 2,4-cyclodiphosphate synthase: BacF7301_08755.
6. 2-C-Methyl-D-erythritol 2,4-cyclodiphosphate => 1-Hydroxy-2-methyl-2-butenyl 4-diphosphate. 2-C-Methyl-D-erythritol 2,4-cyclodiphosphate + 2 Reduced ferredoxin <=> 1-Hydroxy-2-methyl-2-butenyl 4-diphosphate + H2O + 2 Oxidized ferredoxin (R08689, EC 1.17.7.1). Catalysed by (E)-4-hydroxy-3-methylbut-2-enyl-diphosphate synthase: BacF7301_01555. Alternatively: 1-Hydroxy-2-methyl-2-butenyl 4-diphosphate + H2O + Oxidized flavodoxin <=> 2-C-Methyl-D-erythritol 2,4-cyclodiphosphate + Reduced flavodoxin (R10859, EC 1.17.7.3). Catalysed by (E)-4-hydroxy-3-methylbut-2-enyl-diphosphate synthase: BacF7301_01555.
7. 1-Hydroxy-2-methyl-2-butenyl 4-diphosphate => Isopentenyl diphosphate. 1-Hydroxy-2-methyl-2-butenyl 4-diphosphate + 2 Reduced ferredoxin + 2 H+ <=> Isopentenyl diphosphate + 2 Oxidized ferredoxin + H2O (R05884, EC 1.17.7.4). Catalysed by 4-hydroxy-3-methylbut-2-en-1-yl diphosphate reductase: BacF7301_25335.
8. Isopentenyl diphosphate <=> Dimethylallyl diphosphate. Reaction R01123. No gene is listed for this step.

[Reaction sequence 2]
1. Dimethylallyl diphosphate + Isopentenyl diphosphate => Geranyl diphosphate. Dimethylallyl diphosphate + Isopentenyl diphosphate <=> Diphosphate + Geranyl diphosphate (R01658, EC 2.5.1.1). Catalysed by geranylgeranyl diphosphate synthase, type II: BacF7301_25320.
2. Geranyl diphosphate + Isopentenyl diphosphate => trans,trans-Farnesyl diphosphate. Geranyl diphosphate + Isopentenyl diphosphate <=> Diphosphate + trans,trans-Farnesyl diphosphate (R02003, EC 2.5.1.10). Catalysed by geranylgeranyl diphosphate synthase, type II: BacF7301_25320.
3. trans,trans-Farnesyl diphosphate + Isopentenyl diphosphate => Geranylgeranyl diphosphate. trans,trans-Farnesyl diphosphate + Isopentenyl diphosphate <=> Diphosphate + Geranylgeranyl diphosphate (R02061, EC 2.5.1.29). Catalysed by geranylgeranyl diphosphate synthase, type II: BacF7301_25320.

[Further reactions]
1-Hydroxy-2-methyl-2-butenyl 4-diphosphate => Dimethylallyl diphosphate. Dimethylallyl diphosphate + 2 Oxidized ferredoxin + H2O <=> 1-Hydroxy-2-methyl-2-butenyl 4-diphosphate + 2 Reduced ferredoxin + 2 H+ (R08210, EC 1.17.7.4). Catalysed by 4-hydroxy-3-methylbut-2-en-1-yl diphosphate reductase: BacF7301_25335.
trans,trans-Farnesyl diphosphate => di-trans,poly-cis-Undecaprenyl diphosphate. trans,trans-Farnesyl diphosphate + 8 Isopentenyl diphosphate <=> di-trans,poly-cis-Undecaprenyl diphosphate + 8 Diphosphate (R06447, EC 2.5.1.31). Catalysed by undecaprenyl diphosphate synthase: BacF7301_08120.
trans,trans-Farnesyl diphosphate => all-trans-Octaprenyl diphosphate. trans,trans-Farnesyl diphosphate + 5 Isopentenyl diphosphate <=> all-trans-Octaprenyl diphosphate + 5 Diphosphate (R09248, EC 2.5.1.90). Catalysed by octaprenyl-diphosphate synthase: BacF7301_05510.

This pathway is Terpenoid backbone biosynthesis - Bacteroides faecium.
KEGG pathway bfc00900
Class: Metabolism > Metabolism of terpenoids and polyketides
